Sphingolipid metabolism in Strix nigrolineata

Class: Lipid metabolism. Proteins placed by automatic annotation (unreviewed entries).

Member: sphingomyelin phosphodiesterase (EC 3.1.4.12). Genes: Smpd3 (CICNIG_R01676, A0A7K8VSB3)
  a sphingomyelin + H2O = phosphocholine + an N-acylsphing-4-enine + H(+) [RHEA:19253]
  an N-(acyl)-sphingosylphosphocholine + H2O = an N-acyl-sphingoid base + phosphocholine + H(+) [RHEA:45300]
  1-O-octadecyl-sn-glycero-3-phosphocholine + H2O = 1-O-octadecyl-sn-glycerol + phosphocholine + H(+) [RHEA:39923]
  a sphingosylphosphocholine + H2O = a sphingoid base + phosphocholine + H(+) [RHEA:45296]
  1-hexadecanoyl-sn-glycero-3-phosphocholine + H2O = 1-hexadecanoyl-sn-glycerol + phosphocholine + H(+) [RHEA:41119]
  N-(hexadecanoyl)-sphing-4-enine-1-phosphocholine + H2O = N-hexadecanoylsphing-4-enine + phosphocholine + H(+) [RHEA:45644]
  N-(tetracosanoyl)-sphing-4-enine-1-phosphocholine + H2O = N-tetracosanoyl-sphing-4-enine + phosphocholine + H(+) [RHEA:45324]
  N-(15Z-tetracosenoyl)sphing-4-enine-1-phosphocholine + H2O = N-(15Z-tetracosenoyl)-sphing-4-enine + phosphocholine + H(+) [RHEA:45320]
Member: ceramidase (EC 3.5.1.23). Genes: Acer3 (CICNIG_R02114, A0A7K8UWB9), Acer2 (CICNIG_R11684, A0A7K8VQD9)
  an N-acylsphing-4-enine + H2O = sphing-4-enine + a fatty acid [RHEA:20856]
  N-(9Z-octadecenoyl)-sphing-4-enine + H2O = sphing-4-enine + (9Z)-octadecenoate [RHEA:41299]
  an N-acylsphinganine + H2O = sphinganine + a fatty acid [RHEA:33551]
Member. Genes: Cers3 (CICNIG_R00208, A0A7K8V3X9), Cers6 (CICNIG_R11842, A0A7K8V580), Cers4 (CICNIG_R10849, A0A7K8VS88), Cers5 (CICNIG_R10666, A0A7K8VTD7)
  sphinganine + octadecanoyl-CoA = N-(octadecanoyl)-sphinganine + CoA + H(+) [RHEA:36547]
Member. Genes: Ugcg (CICNIG_R07360, A0A7K8V8P9)
  UDP-alpha-D-xylose + an N-acylsphing-4-enine = a beta-D-xylosyl-(1<->1')-N-acylsphing-4-enine + UDP + H(+) [RHEA:70243]
  N-(9Z-octadecenoyl)-sphing-4-enine + UDP-alpha-D-xylose = beta-D-xylosyl-(1<->1')-N-(9Z-octadecenoyl)-sphing-4-enine + UDP + H(+) [RHEA:70247]
Other members. Genes: Sptssb_0 (CICNIG_R06834, A0A7K8URX9), Sptssb_1 (CICNIG_R08057, A0A7K8URY0)
